Pathway: Nucleotide excision repair - Pectobacterium actinidiae
KEGG pathway pacb03420
Organism: Pectobacterium actinidiae (Prokaryotes > Bacteria > Enterobacteria > Pectobacterium)
The steps and any description are KEGG's general ones. This genome's genes are matched to them by orthology.
Class: Genetic Information Processing > Replication and repair

Genes
- mfd (M9782_14985): transcription-repair coupling factor [K03723; EC 5.6.2.4]
- uvrA (M9782_19920): excinuclease ABC subunit UvrA [K03701]
- uvrB (M9782_10135): excinuclease ABC subunit UvrB [K03702]
- uvrC (M9782_15830): excinuclease ABC subunit UvrC [K03703]
- uvrD (M9782_00560): DNA helicase II [K03657; EC 5.6.2.4]
- polA (M9782_02375): DNA polymerase I [K02335; EC 2.7.7.7]
- ligB (M9782_02475): NAD-dependent DNA ligase LigB [K01972; EC 6.5.1.2]
- ligA (M9782_19420): NAD-dependent DNA ligase LigA [K01972; EC 6.5.1.2]
